Organism: Coffea canephora
Source: MapMan bin assignment (PLAZA 5.0)

Genes assigned to this bin (7):
Cc01_g14000 Cc00_g32200 Cc06_g01670 Cc01_g13780 Cc09_g04770 Cc02_g38140 Cc06_g07720

MapMan bin: Solute transport > carrier-mediated transport > MFS superfamily > phosphate transporter (PHT4)
Identifier: 24.2.2.7
Parent bin: Solute transport > carrier-mediated transport > MFS superfamily
